L-phenylalanine biosynthesis in Flavobacterium commune

Class: Amino-acid biosynthesis. Proteins placed by automatic annotation (unreviewed entries).

Sub-pathway: phenylpyruvate from prephenate
Step 1 of 1: prephenate dehydratase (EC 4.2.1.51). Genes: BIW12_04095 (A0A1D9P7X7)
  prephenate + H(+) = 3-phenylpyruvate + CO2 + H2O [RHEA:21648]
